# Protein modification > phosphorylation > TKL protein kinase superfamily > protein kinase (DUF26)

Organism: Lupinus albus
Source: MapMan bin assignment (PLAZA 5.0)

Genes assigned to this bin (19):
- Lalb_Chr06g0165361
- Lalb_Chr02g0144771
- Lalb_Chr15g0085391
- Lalb_Chr06g0164911
- Lalb_Chr06g0164921
- Lalb_Chr02g0144801
- Lalb_Chr06g0164901
- Lalb_Chr09g0326231
- Lalb_Chr10g0093761
- Lalb_Chr15g0085381
- Lalb_Chr05g0210841
- Lalb_Chr21g0307871
- Lalb_Chr02g0144811
- Lalb_Chr21g0307881
- Lalb_Chr21g0307901
- Lalb_Chr02g0144761
- Lalb_Chr09g0334891
- Lalb_Chr21g0307891
- Lalb_Chr21g0307921

Identifier: 18.4.1.17
Parent bin: Protein modification > phosphorylation > TKL protein kinase superfamily
